Organism: Salmonella enterica subsp. arizonae. Proteins placed by automatic annotation (unreviewed entries).

Other members. Genes: ais (NCTC7307_01866, A0A2X4WG88)

Pathway: lipopolysaccharide metabolism (bacterial outer membrane biogenesis) in Salmonella enterica subsp. arizonae.
